MapMan bin: Cytoskeleton organisation > microtubular network > Kinesin microtubule-based motor protein activities > motor protein (Kinesin-1)
Species: Daucus carota
Database: MapMan bin assignment (PLAZA 5.0)
Identifier: 20.1.3.1
Parent bin: Cytoskeleton organisation > microtubular network > Kinesin microtubule-based motor protein activities

Genes assigned to this bin (1):
- DCAR_003313
